One subsystem of EMBL GEMs Desulfitobacterium dichloroeliminans LMG P 21439, a genome-scale metabolic model of Desulfitobacterium dichloroeliminans LMG P 21439: 3 reactions and 6 genes.
The model file names no subsystems; reactions are grouped by the subsystem or pathway that their identifiers have in BiGG, VMH, KEGG or MetaCyc, so a group may be only a fragment of its pathway.

reaction | equation | compartment | EC | gene rule | PMID
Glutamine synthetase | ATP + L-Glutamate + Ammonium => ADP + L-Glutamine + H+ + Phosphate | cytosol | 6.3.1.2 | WP_015261332.1 or WP_041219245.1 | -
Glutamate synthase (NADPH) | 2-Oxoglutarate + L-Glutamine + H+ + NADPH => 2 L-Glutamate + NADP+ | cytosol | 1.4.1.13 | (WP_015261559.1 and WP_015261955.1) or (WP_015261559.1 and WP_015263654.1) | -
Glutamate dehydrogenase (NADP) | L-Glutamate + H2O + NADP+ <=> 2-Oxoglutarate + H+ + NADPH + Ammonium | cytosol | 1.4.1.4 | WP_015263818.1 | -

Subsystem: Glutamate metabolism